# Cytoskeleton organisation > microfilament network > actin organisation

Organism: Schrenkiella parvula
Source: MapMan bin assignment (PLAZA 5.0)

Cytoskeleton organisation > microfilament network > actin organisation > regulator protein (SCAB) (3):
Sp4g08730, Sp4g23150, Sp5g06090

Cytoskeleton organisation > microfilament network > actin organisation > regulator protein (CAP1) (1):
Sp7g32280

Cytoskeleton organisation > microfilament network > actin organisation > regulator protein (WALLIN) (1):
Sp2g05500

Identifier: 20.2.3
Parent bin: Cytoskeleton organisation > microfilament network
Child terms with annotated genes: Cytoskeleton organisation > microfilament network > actin organisation > regulator protein (SCAB) (3); Cytoskeleton organisation > microfilament network > actin organisation > regulator protein (CAP1) (1); Cytoskeleton organisation > microfilament network > actin organisation > regulator protein (WALLIN) (1)
